# Naphthalene degradation - Bifidobacterium bifidum S17
KEGG pathway bbi00626
Organism: Bifidobacterium bifidum S17 (Prokaryotes > Bacteria > Actinomycetota > Bifidobacterium)
The steps and any description are KEGG's general ones. This genome's genes are matched to them by orthology.
Class: Metabolism > Xenobiotics biodegradation and metabolism

Reactions:
  1-Hydroxymethylnaphthalene => 1-Naphthaldehyde. 1-Hydroxymethylnaphthalene + NAD+ <=> 1-Naphthaldehyde + NADH + H+ (R06917, EC 1.1.1.1). Catalysed by alcohol dehydrogenase: BBIF_0901; acetaldehyde dehydrogenase / alcohol dehydrogenase: adh3 (BBIF_1509).
  (2-Naphthyl)methanol => 2-Naphthaldehyde. (2-Naphthyl)methanol + NAD+ <=> 2-Naphthaldehyde + NADH + H+ (R06927, EC 1.1.1.1). Catalysed by alcohol dehydrogenase: BBIF_0901; acetaldehyde dehydrogenase / alcohol dehydrogenase: adh3.
